Path2Models BMID000000141841: Aminobenzoate degradation
Organism: Burkholderia thailandensis (strain E264 / ATCC 700388 / DSM 13276 / CIP 106301)
22 reactions and 34 genes.
The model assigns no subsystems; reactions are grouped by the KEGG pathway of their KEGG reaction, so a group may be only a fragment of its pathway. Arrows are two-way because the pipeline did not curate directions.

reaction | equation | compartment | EC | gene rule | PMID
MNXR1863_i: (S)-3-Hydroxybutanoyl-CoA hydro-lyase | H2O + crotonoyl-CoA(4-) ⇌ (S)-3-hydroxybutanoyl-CoA(4-) | intracellular | 4.2.1.-, 4.2.1.116, 4.2.1.17, 4.2.1.55 | BTH_RS12505 or BTH_RS14035 or BTH_RS26970 or MetaCyc_GJMY_3761_MONOMER or MetaCyc_GJMY_5060_MONOMER or MetaCyc_GJMY_5141_MONOMER or MetaCyc_GJMY_565_MONOMER | -
MNXR60528_i: R07833 | CoA + 3-hydroxy-5- oxohexanoyl-CoA ⇌ acetyl-CoA(4-) + (S)-3-hydroxybutanoyl-CoA(4-) | intracellular | 2.3.1.- | BTH_RS28570 or pcaF | -
MNXR7048_i: 2,3-dihydroxybenzoate carboxy-lyase | H(+) + 2,3-dihydroxybenzoate ⇌ CO(2) + catechol | intracellular | 4.1.1.46 | BTH_RS11075 | -
MNXR6101_i: Anthranilate,NADH:oxygen oxidoreductase (1,2-hydroxylating, deaminating, decarboxylating) | 3 H(+) + NADH(2-) + anthranilate + dioxygen ⇌ CO(2) + NH4(+) + catechol + NAD(+) | intracellular | 1.14.12.1 | andAc or andAd or andAb or andAa or BTH_RS07630 or BTH_RS07690 | -
MNXR5836_i: Anthranilate,NADPH:oxygen oxidoreductase (1,2-hydroxylating, deaminating, decarboxylating) | 3 H(+) + anthranilate + dioxygen + NADPH ⇌ CO(2) + NH4(+) + catechol + NADP(+) | intracellular | 1.14.12.1 | andAc or andAd or andAb or andAa or BTH_RS07630 or BTH_RS07690 | -
MNXR7488_i: phenol,NADPH:oxogen oxidoreductase (2-hydroxylating) | H(+) + phenol + dioxygen + NADPH ⇌ catechol + H2O + NADP(+) | intracellular | 1.14.13.7 | MetaCyc_GJMY_3667_MONOMER | -
MNXR16938_i: R06851 | H2O + NADP(+) + benzene-1,2,4-triol ⇌ H(+) + hydroquinone + dioxygen + NADPH | intracellular | 1.14.13.- | BTH_RS11770 | -
MNXR5340_i: vanillate:oxygen oxidoreductase (demethylating) | H2O + 3,4-dihydroxybenzoate + formaldehyde + NAD(+) ⇌ H(+) + NADH(2-) + dioxygen + vanillate | intracellular | 1.14.13.82 | BTH_RS01705 | -
MNXR988_i: Benzaldehyde:NAD+ oxidoreductase | H2O + benzaldehyde + NAD(+) ⇌ 2 H(+) + NADH(2-) + benzoate | intracellular | 1.17.1.4, 1.2.1.21, 1.2.1.24, 1.2.1.28, 1.2.1.29, 1.2.1.3, 1.2.1.36, 1.2.1.39, 1.2.1.5, 1.2.1.64, 1.5.1.12 | BTH_RS15790 | -
MNXR59251_i: Benzoyl phosphate phosphohydrolase | H2O + Benzoyl phosphate ⇌ 2 H(+) + benzoate + phosphate | intracellular | 3.6.1.7 | BTH_II2240 | -
MNXR9872_i: Nitrile aminohydrolase | 2 H2O + benzonitrile ⇌ NH4(+) + benzoate | intracellular | 3.5.5.1, 3.5.5.5, 3.5.5.7 | BTH_RS18810 | -
MNXR9831_i: Acylamide aminohydrolase | H2O + benzamide ⇌ NH4(+) + benzoate | intracellular | 3.5.1.13, 3.5.1.4, 3.5.5.1 | BTH_RS17480 or BTH_RS01660 or BTH_RS03760 or BTH_RS07560 or BTH_RS07605 | -
MNXR6971_i: benzaldehyde:NADP+ oxidoreductase | H2O + benzaldehyde + NADP(+) ⇌ 2 H(+) + benzoate + NADPH | intracellular | 1.2.1.28, 1.2.1.5, 1.2.1.7 | BTH_RS15790 | -
MNXR5337_i: 4-hydroxybenzaldehyde:NAD+ oxidoreductase | H2O + 4-hydroxybenzaldehyde + NAD(+) ⇌ 2 H(+) + NADH(2-) + 4-hydroxybenzoate | intracellular | 1.17.1.4, 1.2.1.28, 1.2.1.64, 1.2.1.67 | BTH_RS15790 | -
MNXR10055_i: 4-Hydroxybenzaldehyde:NADP+ oxidoreductase | H2O + NADP(+) + 4-hydroxybenzaldehyde ⇌ 2 H(+) + 4-hydroxybenzoate + NADPH | intracellular | 1.2.1.-, 1.2.1.64, 1.2.1.7 | BTH_RS15790 | -
MNXR60471_i: R07668 | H(+) + cob(I)alamin + vanillate ⇌ 3,4-dihydroxybenzoate + Methylcobalamin | intracellular | 2.1.1.- | BTH_RS01705 | -
MNXR22490_i: RXN-2.c | 3,4-dihydroxybenzoate + 5-methyltetrahydrofolate(2-) ⇌ (6S)-5,6,7,8-tetrahydrofolate + vanillate | intracellular | 2.1.1.- | BTH_RS01705 | -
MNXR7078_i: benzoylformate carboxy-lyase (benzaldehyde-forming) | H(+) + phenylglyoxylate ⇌ CO(2) + benzaldehyde | intracellular | 4.1.1.7 | mdlC or MetaCyc_GJMY_705_MONOMER | -
MNXR15111_i: 4-Hydroxybenzoylformate carboxy-lyase | H(+) + 4-hydroxyphenylglyoxylate ⇌ CO(2) + 4-hydroxybenzaldehyde | intracellular | 4.1.1.7 | mdlC or MetaCyc_GJMY_705_MONOMER | -
MNXR6332_i: 4-Nitrophenyl phosphate phosphohydrolase | H2O + 4-nitrophenyl phosphate ⇌ H(+) + 4-nitrophenolate + phosphate | intracellular | 3.1.3.1, 3.1.3.2, 3.1.3.41 | BTH_RS13880 or BTH_RS13885 or BTH_RS25820 | -
MNXR8589_i: Anthranilate:CoA ligase (AMP-forming) | diphosphate(3-) + anthraniloyl-CoA(4-) + AMP ⇌ CoA + anthranilate + ATP | intracellular | 6.2.1.32 | BTH_RS09900 | -
MNXR60524_i: R07828 | H(+) + cyclopropanecarboxylate + CoA + ATP ⇌ ADP + phosphate + Cyclopropanecarboxyl-CoA | intracellular | 6.2.1.- | BTH_RS01435 | -